EMBL GEMs Caloramator quimbayensis USBA 833: Threonine and Lysine Metabolism
Organism: Caloramator quimbayensis USBA 833
14 reactions and 25 genes.
The model file names no subsystems; reactions are grouped by the subsystem or pathway that their identifiers have in BiGG, VMH, KEGG or MetaCyc, so a group may be only a fragment of its pathway.

1. Aspartate kinase, EC 2.7.2.4
   L-Aspartate + ATP <-> 4-Phospho-L-aspartate + ADP  (cytosol)
   Genes: WP_078696055.1 or WP_078696280.1

2. Aspartate-semialdehyde dehydrogenase, EC 1.2.1.11
   L-Aspartate 4-semialdehyde + NADP+ + Phosphate <-> 4-Phospho-L-aspartate + H+ + NADPH  (cytosol)
   Genes: WP_078696510.1

3. L-allo-threonine dehydrogenase, EC 1.1.1.381
   L-Allo-threonine + NADP+ <-> L-2-Amino-3-oxobutanoate + H+ + NADPH  (cytosol)
   Genes: WP_078695374.1

4. Homoserine dehydrogenase (NADPH), EC 1.1.1.3
   L-Homoserine + NADP+ <-> L-Aspartate 4-semialdehyde + H+ + NADPH  (cytosol)
   Genes: WP_078696477.1

5. Dihydrodipicolinate synthase
   L-Aspartate 4-semialdehyde + Pyruvate -> 2,3-Dihydrodipicolinate + H+ + 2 H2O  (cytosol)
   Genes: WP_078696023.1 or WP_078696511.1 or WP_078696990.1

6. Dihydrodipicolinate reductase (NADPH), EC 1.3.1.26
   2,3-Dihydrodipicolinate + H+ + NADPH -> NADP+ + 2,3,4,5-Tetrahydrodipicolinate  (cytosol)
   Genes: WP_078696512.1 or WP_078696830.1

7. Tetrahydrodipicolinate succinylase, EC 2.3.1.117
   H2O + Succinyl-CoA + 2,3,4,5-Tetrahydrodipicolinate -> CoA + N-Succinyl-2-L-amino-6-oxoheptanedioate  (cytosol)
   Genes: WP_078696514.1 or WP_078697326.1

8. Succinyldiaminopimelate transaminase, EC 2.6.1.17
   2-Oxoglutarate + N-Succinyl-LL-2,6-diaminoheptanedioate <-> L-Glutamate + N-Succinyl-2-L-amino-6-oxoheptanedioate  (cytosol)
   Genes: WP_078696810.1

9. Homoserine kinase, EC 2.7.1.39
   ATP + L-Homoserine -> ADP + H+ + O-Phospho-L-homoserine  (cytosol)
   Genes: WP_078696479.1

10. Threonine synthase, EC 4.2.3.1
   H2O + O-Phospho-L-homoserine -> Phosphate + L-Threonine  (cytosol)
   Genes: WP_078695469.1 or WP_078695711.1 or WP_078696480.1 or WP_078697502.1

11. Succinyl-diaminopimelate desuccinylase, EC 3.5.1.18
   H2O + N-Succinyl-LL-2,6-diaminoheptanedioate -> LL-2,6-Diaminoheptanedioate + Succinate  (cytosol)
   Genes: WP_078697033.1 or WP_078697485.1 or WP_078697628.1

12. Diaminopimelate epimerase, EC 5.1.1.7
   LL-2,6-Diaminoheptanedioate <-> Meso-2,6-Diaminoheptanedioate  (cytosol)
   Genes: WP_078696812.1

13. Diaminopimelate decarboxylase, EC 4.1.1.20
   Meso-2,6-Diaminoheptanedioate + H+ -> CO2 + L-Lysine  (cytosol)
   Genes: WP_078696060.1

14. Lysine decarboxylase, EC 4.1.1.18
   H+ + L-Lysine -> 1,5-Diaminopentane + CO2  (cytosol)
   Genes: WP_078695298.1 or WP_078696455.1